Organism: Rothia aeria F0474. Proteins placed by automatic annotation (unreviewed entries).

Sub-pathway: 5-amino-6-(D-ribitylamino)uracil from GTP
Step 1 of 4: GTP cyclohydrolase II (EC 3.5.4.25). Genes: HMPREF1324_1189 (I0UTU4)
  GTP + 4 H2O = 2,5-diamino-6-hydroxy-4-(5-phosphoribosylamino)-pyrimidine + formate + 2 phosphate + 3 H(+) [RHEA:23704]
Step 2 of 4: diaminohydroxyphosphoribosylaminopyrimidine deaminase (EC 3.5.4.26); 5-amino-6-(5-phosphoribosylamino)uracil reductase (EC 1.1.1.193). Genes: ribD (HMPREF1324_1187, I0UTX6)
  2,5-diamino-6-hydroxy-4-(5-phosphoribosylamino)-pyrimidine + H2O + H(+) = 5-amino-6-(5-phospho-D-ribosylamino)uracil + NH4(+) [RHEA:21868]
  5-amino-6-(5-phospho-D-ribitylamino)uracil + NADP(+) = 5-amino-6-(5-phospho-D-ribosylamino)uracil + NADPH + H(+) [RHEA:17845]

Sub-pathway: riboflavin from 2-hydroxy-3-oxobutyl phosphate and 5-amino-6-(D-ribitylamino)uracil
Step 1 of 2: 6,7-dimethyl-8-ribityllumazine synthase (EC 2.5.1.78). Genes: ribH (HMPREF1324_1190, I0UTU9)
  (2S)-2-hydroxy-3-oxobutyl phosphate + 5-amino-6-(D-ribitylamino)uracil = 6,7-dimethyl-8-(1-D-ribityl)lumazine + phosphate + 2 H2O + H(+) [RHEA:26152]
Step 2 of 2: riboflavin synthase (EC 2.5.1.9). Genes: ribE (HMPREF1324_1188, I0UTZ1)
  2 6,7-dimethyl-8-(1-D-ribityl)lumazine + H(+) = 5-amino-6-(D-ribitylamino)uracil + riboflavin [RHEA:20772]

Pathway: riboflavin biosynthesis (cofactor biosynthesis) in Rothia aeria F0474.
